AGORA2 Providencia alcalifaciens Dmel2: Fatty acid oxidation
Organism: Providencia alcalifaciens Dmel2
28 reactions and 18 genes.
Reactions are grouped by the subsystem they have in other AGORA2 strains.

reaction | equation | compartment | EC | gene rule | PMID
acetyl-CoA C-acyltransferase (butanoyl-CoA) (r) | Acetyl-CoA + Butanoyl-CoA ⇌ 3-Oxohexanoyl-CoA + CoA | cytoplasm | 2.3.1.16 | fadI [WP_006660228.1] or OO9_RS16280 or OO9_RS02560 or OO9_RS17510 or OO9_RS02560 or OO9_RS17510 or OO9_RS16280 | -
acetyl-CoA C-acyltransferase (hexanoyl-CoA) (r) | Acetyl-CoA + Hexanoyl-CoA (n-C6:0CoA) ⇌ 3-Oxooctanoyl-CoA + CoA | cytoplasm | 2.3.1.16 | OO9_RS02560 or OO9_RS17510 or fadI [WP_006660228.1] or OO9_RS16280 | -
acetyl-CoA C-acyltransferase (octanoyl-CoA) (r) | Acetyl-CoA + Octanoyl-CoA (n-C8:0CoA) ⇌ 3-Oxodecanoyl-CoA + CoA | cytoplasm | 2.3.1.16 | OO9_RS17510 or OO9_RS02560 or OO9_RS16280 or fadI [WP_006660228.1] | -
acetyl-CoA C-acyltransferase (decanoyl-CoA) (r) | Acetyl-CoA + Decanoyl-CoA (n-C10:0CoA) ⇌ 3-Oxododecanoyl-CoA + CoA | cytoplasm | 2.3.1.16 | OO9_RS02560 or OO9_RS17510 or fadI [WP_006660228.1] or OO9_RS16280 | -
acetyl-CoA C-acyltransferase (dodecanoyl-CoA) (r) | Acetyl-CoA + Dodecanoyl-CoA (n-C12:0CoA) ⇌ 3-Oxotetradecanoyl-CoA + CoA | cytoplasm | 2.3.1.16 | OO9_RS17510 or OO9_RS02560 or OO9_RS16280 or fadI [WP_006660228.1] | -
acetyl-CoA C-acyltransferase (tetradecanoyl-CoA) (r) | Acetyl-CoA + Tetradecanoyl-CoA (n-C14:0CoA) ⇌ 3-oxopalmitoyl-CoA(4-) + CoA | cytoplasm | 2.3.1.16 | fadI [WP_006660228.1] or OO9_RS16280 or OO9_RS02560 or OO9_RS17510 | -
O-Acylcarnitine acylhydrolase | H2O + O-Acylcarnitine ⇌ R total + L-Carnitine + H+ | cytoplasm | - | WP_006662293.1 or OO9_RS09525 | -
Acylcoa Hydrolase, Cis, Cis-11, 14-Eicosadienoyl Coenzyme A | cis,cis-11,14-eicosadienoyl-CoA + H2O → CoA + Cis,Cis-11,14-Eicosadienoic Acid + H+ | cytoplasm | - | WP_006663542.1 or OO9_RS19295 | -
(13Z,16Z)-Docosadi-13,16-enoyl-CoA hydrolase | (13Z,16Z)-Docosadi-13,16-enoyl-CoA + H2O ⇌ CoA + 13,16-Docosadienoic acid + 2 H+ | cytoplasm | - | OO9_RS19295 or WP_006663542.1 | -
fatty-acyl-ACP hydrolase | H2O + Octanoyl-ACP (n-C8:0ACP) → acyl carrier protein + H+ + octanoate (n-C8:0) | cytoplasm | 3.1.2.21 | OO9_RS19295 or WP_006663542.1 | -
Acetyl Coenzyme A Acp Transacylase | acyl carrier protein + Acetyl-CoA ⇌ Acetyl-ACP + CoA | cytoplasm | 2.3.1.38 | OO9_RS03385 and OO9_RS03365 | -
fatty-acyl-ACP hydrolase | Decanoyl-ACP (n-C10:0ACP) + H2O ⇌ acyl carrier protein + caprate + H+ | cytoplasm | - | OO9_RS19295 or WP_006663542.1 | -
Malonyl Coenzyme A-Acp Transacylase | acyl carrier protein + Malonyl-CoA ⇌ CoA + Malonyl-[acyl-carrier protein] | cytoplasm | 2.3.1.85 | WP_006661429.1 or OO9_RS03370 | -
fatty-acid-CoA thioesterase (hexadecanoate) | H2O + Palmitoyl-CoA (n-C16:0CoA) → CoA + H+ + Hexadecanoate (n-C16:0) | cytoplasm | 3.1.2.2, 3.1.2.22 | WP_006663336.1 | -
fatty-acid-CoA thioesterase (octadecanoate) | H2O + Stearoyl-CoA (n-C18:0CoA) → CoA + H+ + octadecanoate (n-C18:0) | cytoplasm | 3.1.2.2 | WP_006663336.1 | -
fatty-acid-CoA thioesterase (octadecenoate) | H2O + Octadecenoyl-CoA (n-C18:1CoA) → CoA + H+ + octadecenoate (n-C18:1) | cytoplasm | - | WP_006663336.1 | -
(3S)-3-Hydroxyacyl-CoA:NAD+ oxidoreductase | (S)-3-Hydroxyacyl-CoA + NAD+ ⇌ 3-Oxoacyl-CoA + H+ + NADH | cytoplasm | - | OO9_RS17505 or WP_006663127.1 or OO9_RS02565 | -
Palmitoyl Coenzyme A Hydrolase | H2O + alpha-Linolenoyl-CoA → CoA + H+ + alpha-linolenate | cytoplasm | 3.1.2.2 | WP_006663336.1 | -
Palmitoyl Coenzyme A Hydrolase | H2O + timnodonyl coenzyme A → CoA + H+ + timnodonic acid C20:5, n-3 | cytoplasm | 3.1.2.2 | WP_006663336.1 | -
Palmitoyl Coenzyme A Hydrolase | clupanodonyl CoA + H2O → clupanodonic acid + CoA + H+ | cytoplasm | 3.1.2.2 | WP_006663542.1 or OO9_RS19295 | -
Palmitoyl Coenzyme A Hydrolase | cervonyl coenzyme A + H2O → CoA + cervonic acid, C22:6 n-3 + H+ | cytoplasm | 3.1.2.2 | WP_006663336.1 | -
Palmitoyl Coenzyme A Hydrolase | 11Z,14Z,17Z-Eicosatrienoyl Coenzyme A + H2O → 11,14,17-Eicosatrienoic acid + CoA + H+ | cytoplasm | 3.1.2.2 | OO9_RS19295 or WP_006663542.1 | -
Palmitoyl Coenzyme A Hydrolase | H2O + linoleic coenzyme A → CoA + H+ + linoleate | cytoplasm | 3.1.2.2 | WP_006663336.1 | -
Palmitoyl Coenzyme A Hydrolase | H2O + gamma-linolenoyl-CoA(4-) → CoA + H+ + gamma-linolenate | cytoplasm | 3.1.2.2 | WP_006663336.1 | -
Palmitoyl Coenzyme A Hydrolase | dihomo-gamma-linolenyl coenzyme A + H2O → CoA + dihomo-gamma-linolenic acid (n-6) + H+ | cytoplasm | 3.1.2.2 | WP_006663336.1 | -
Palmitoyl Coenzyme A Hydrolase | arachidonoyl-CoA(4-) + H2O → arachidonate + CoA + H+ | cytoplasm | 3.1.2.2 | WP_006663336.1 | -
Palmitoyl Coenzyme A Hydrolase | adrenyl coenzyme A + H2O → adrenic acid + CoA + H+ | cytoplasm | 3.1.2.2 | OO9_RS19295 or WP_006663542.1 | -
Palmitoyl-CoA:retinol O-acyltransferase | O2 + Palmitoyl-CoA (n-C16:0CoA) + All-trans-Retinol → Retinyl Palmitate + CoA + H2O | cytoplasm | - | OO9_RS02770 or pta [WP_006661357.1] | -